A KEGG organism pathway
Organism: Corynebacterium gottingense (Prokaryotes > Bacteria > Actinomycetota > Corynebacterium)
Projected from a reference pathway through KEGG orthologs, so not all of it need apply to this organism.
Only part of this genome's gene assignments is listed here.

Reaction sequence 1
1) D-Glucose 1-phosphate => dTDP-glucose. dTTP + D-Glucose 1-phosphate <=> Diphosphate + dTDP-glucose (R02328, EC 2.7.7.24). Catalysed by glucose-1-phosphate thymidylyltransferase: rmlA1 (CGOTT_01125).
2) dTDP-glucose => dTDP-4-oxo-6-deoxy-D-glucose. dTDP-glucose <=> dTDP-4-oxo-6-deoxy-D-glucose + H2O (R06513, EC 4.2.1.46). Catalysed by dTDP-glucose 4,6-dehydratase: rmlB (CGOTT_01140).
3) dTDP-4-oxo-6-deoxy-D-glucose <=> dTDP-4-dehydro-beta-L-rhamnose (R06514, EC 5.1.3.13). Catalysed by dTDP-4-dehydrorhamnose 3,5-epimerase/reductase: rmlD (CGOTT_01135).
4) dTDP-4-dehydro-beta-L-rhamnose => dTDP-L-rhamnose. dTDP-L-rhamnose + NADP+ <=> dTDP-4-dehydro-beta-L-rhamnose + NADPH + H+ (R02777, EC 1.1.1.133). Catalysed by dTDP-4-dehydrorhamnose 3,5-epimerase/reductase: rmlD.

Further reactions
  D-Glucose 1-phosphate <=> D-Glucose 6-phosphate (R08639, EC 5.4.2.2). Catalysed by phosphoglucomutase: pgm (CGOTT_09610).
  1D-myo-Inositol 3-phosphate => myo-Inositol. 1D-myo-Inositol 3-phosphate + H2O <=> myo-Inositol + Orthophosphate (R01187, EC 3.1.3.25). Catalysed by myo-inositol-1(or 4)-monophosphatase: suhB2 (CGOTT_06775), impA (CGOTT_07620).
  D-Glucose => D-Glucose 6-phosphate. ATP + D-Glucose <=> ADP + D-Glucose 6-phosphate (R00299, EC 2.7.1.2). Catalysed by glucokinase: glkA (CGOTT_07960).

This pathway is Streptomycin biosynthesis - Corynebacterium gottingense.
KEGG pathway cgoi00521
Class: Metabolism > Biosynthesis of other secondary metabolites

Modules complete in this genome
  dTDP-L-Rha biosynthesis, Glc-1P => dTDP-L-Rha (M00793)
